Solute transport > carrier-mediated transport > CPA superfamily > CPA-1 family > proton:cation antiporter (NHX)
Marchantia polymorpha, MapMan bin assignment (MapMan store resource 538)

Identifier: 24.2.8.1.1
Parent bin: Solute transport > carrier-mediated transport > CPA superfamily > CPA-1 family

Genes assigned to this bin (3):
- mapoly0001s0256
- mapoly0058s0105
- mapoly0108s0027
